Organism: Brassica napus
Source: MapMan bin assignment (PLAZA 5.0)

Genes assigned to this bin (5):
A03p34080 A05p42310 BNapus_Darmor_BZH_scaffold_114p00220 C03p41470 C05p61910

MapMan bin: Vesicle trafficking > exocytic trafficking > secretory vesicle trafficking > ECHIDNA-YIP trafficking complex > component YIP5
Identifier: 22.5.3.2.3
Parent bin: Vesicle trafficking > exocytic trafficking > secretory vesicle trafficking > ECHIDNA-YIP trafficking complex
